Organism: Davidia involucrata
Source: MapMan bin assignment (PLAZA 5.0)

Genes assigned to this bin (2):
- Dinv13715
- Dinv23231

MapMan bin: RNA biosynthesis > transcriptional regulation > transcription factor (LFY)
Identifier: 15.5.38
Parent bin: RNA biosynthesis > transcriptional regulation
